# Mucin type O-glycan biosynthesis - Osmia lignaria (orchard mason bee)
KEGG pathway olg00512
Organism: Osmia lignaria (orchard mason bee) (Eukaryotes > Animals > Insects > Hymenoptera)
Projected from a reference pathway through KEGG orthologs, so not all of it need apply to this organism.
Class: Metabolism > Glycan biosynthesis and metabolism

Reactions
- [Protein]-L-serine + UDP-N-acetyl-D-galactosamine => Tn antigen. UDP-N-acetyl-D-galactosamine + [Protein]-L-serine <=> UDP + Tn antigen (R05907, EC 2.4.1.41). Catalysed by polypeptide N-acetylgalactosaminyltransferase: 117607964, 117608005, 117601497, 117602662, 117603505, 117611748, 117611957.
- Tn antigen => Thomsen-Friedenreich antigen. UDP-D-galactose + Tn antigen <=> UDP + Thomsen-Friedenreich antigen (R05908, EC 2.4.1.122). Catalysed by glycoprotein-N-acetylgalactosamine 3-beta-galactosyltransferase: 117608247, 117608806.
